# Bacillus subtilis RS10

Carbohydrate-active enzymes of this genome, by CAZy family (locus or protein name [GenBank protein]).
Taxonomy ID: 1423
Lineage: cellular organisms; Bacteria; Bacillati; Bacillota; Bacilli; Caryophanales; Bacillaceae; Bacillus; group; Bacillus subtilis
Glycoside Hydrolases (GH) in 50 proteins; GlycosylTransferases (GT) in 43 proteins; Polysaccharide Lyases (PL) in 7 proteins; Carbohydrate Esterases (CE) in 12 proteins; Carbohydrate-Binding Modules (CBM) in 25 proteins

GH1
  GPJ55_18070 (BglH) [QHQ81548.1]
  GPJ55_16210 (BglC) [QHQ81209.1]
  GPJ55_14995 (GmuD) [QHQ80991.1]
GH3
  GPJ55_17100 (NagZ) [QHQ81370.1]
GH4
  GPJ55_19215 [QHQ81761.1]
  GPJ55_18450 [QHQ81616.1]
  GPJ55_19730 [QHQ81859.1]
  GPJ55_11030 (MelA) [QHQ80274.1]
GH5+CBM3
  GPJ55_05010 (EglS) [QHQ79167.1]
GH11
  GPJ55_05395 (XynA) [QHQ79234.1]
GH13
  GPJ55_14785 [QHQ80956.1]
  GPJ55_19395 (TreC) [QHQ81796.1]
  GPJ55_16520 [QHQ81266.1]
  GPJ55_13045 (MalL) [QHQ80633.1]
GH13+CBM26
  GPJ55_16420 (AmyE) [QHQ81247.1]
GH16
  GPJ55_18195 (BglS) [QHQ81568.1]
GH18
  GPJ55_13325 [QHQ80684.1]
  GPJ55_02740 [QHQ78731.1]
GH23
  GPJ55_01555 (CwlQ) [QHQ82281.1]
  GPJ55_06640 [QHQ79459.1]
  GPJ55_05525 [QHQ79254.1]
GH26
  GPJ55_14975 (GmuG) [QHQ80987.1]
GH30
  GPJ55_05020 (XynC) [QHQ79169.1]
GH32
  GPJ55_13090 (LevB) [QHQ80640.1]
  GPJ55_18730 [QHQ81666.1]
GH32+CBM66
  GPJ55_09395 (SacC) [QHQ79966.1]
GH42
  GPJ55_19755 (YesZ) [QHQ82436.1]
  GPJ55_13255 (GanA) [QHQ80670.1]
GH43
  GPJ55_18040 (AbnB) [QHQ81542.1]
  GPJ55_10345 (AbnA) [QHQ80145.1]
GH43+CBM6
  GPJ55_05025 (XynD) [QHQ79170.1]
GH43+CBM91
  GPJ55_04705 [QHQ79110.1]
GH46
  GPJ55_09315 [QHQ79950.1]
GH51
  GPJ55_10300 [QHQ80136.1]
  GPJ55_10185 [QHQ80115.1]
GH53
  GPJ55_13260 (GanB) [QHQ80671.1]
GH65
  GPJ55_13040 (MdxK) [QHQ82369.1]
GH68
  GPJ55_13095 (SacB) [QHQ80641.1]
GH73
  GPJ55_14890 (LytG) [QHQ80974.1]
  GPJ55_12455 (LytD) [QHQ80522.1]
GH105
  GPJ55_19795 (YesR) [QHQ81871.1]
  GPJ55_10945 (RmgQ) [QHQ82355.1]
GH126
  GPJ55_15760 [QHQ81124.1]
GH171
  GPJ55_17105 [QHQ81371.1]
GHnc
  GPJ55_19200 [QHQ81758.1]
GT1
  GPJ55_15055 [QHQ81003.1]
  GPJ55_01895 [QHQ78568.1]
  GPJ55_05680 [QHQ79284.1]
GT2
  GPJ55_18780 (SpsA) [QHQ81676.1]
  GPJ55_13185 [QHQ80657.1]
  GPJ55_13570 [QHQ80730.1]
  GPJ55_12485 [QHQ80528.1]
  GPJ55_12560 [QHQ80542.1]
  GPJ55_13175 [QHQ80655.1]
  GPJ55_19645 [QHQ81844.1]
  GPJ55_13160 (EpsE) [QHQ80652.1]
  GPJ55_18745 [QHQ81669.1]
  GPJ55_15745 [QHQ81122.1]
  GPJ55_19035 [QHQ81725.1]
  GPJ55_02270 [QHQ78641.1]
  GPJ55_05880 (CgeD) [QHQ79322.1]
  GPJ55_02525 [QHQ78688.1]
GT4
  GPJ55_13155 [QHQ80651.1]
  GPJ55_13165 [QHQ80653.1]
  GPJ55_12565 [QHQ82366.1]
  GPJ55_12540 [QHQ80538.1]
  GPJ55_11340 (CotsA) [QHQ80335.1]
  GPJ55_07215 (BshA) [QHQ79564.1]
  GPJ55_08470 [QHQ79799.1]
  GPJ55_11325 [QHQ80332.1]
GT5
  GPJ55_11360 (GlgA) [QHQ80339.1]
GT8
  GPJ55_18525 [QHQ81630.1]
GT26
  GPJ55_12470 [QHQ80525.1]
GT28
  GPJ55_03480 (MurG) [QHQ78874.1]
  GPJ55_06915 [QHQ79509.1]
  GPJ55_02505 (fragment) [QHQ78684.1]
GT35
  GPJ55_11355 (GlgP) [QHQ80338.1]
GT51
  GPJ55_14670 [QHQ80934.1]
  GPJ55_00795 [QHQ78363.1]
  GPJ55_07145 [QHQ79551.1]
  GPJ55_11520 [QHQ80348.1]
GT119
  GPJ55_18690 [QHQ81658.1]
  GPJ55_03475 (SpovE) [QHQ78873.1]
  GPJ55_03290 (FtsW) [QHQ78837.1]
GT122
  GPJ55_13170 (EpsG) [QHQ80654.1]
GTnc
  GPJ55_19650 [QHQ81845.1]
  GPJ55_18810 [QHQ81682.1]
  GPJ55_19640 [QHQ81843.1]
PL1
  GPJ55_19515 [QHQ81819.1]
  GPJ55_05295 [QHQ79219.1]
PL3
  GPJ55_12840 [QHQ80596.1]
PL9
  GPJ55_12080 [QHQ80451.1]
PL11
  GPJ55_19765 [QHQ81865.1]
  GPJ55_19770 [QHQ81866.1]
PL26
  GPJ55_19750 [QHQ81863.1]
CE4
  GPJ55_19315 (PdaA) [QHQ81780.1]
  GPJ55_15265 [QHQ81042.1]
  GPJ55_20695 (PdaB) [QHQ82034.1]
  GPJ55_01835 (PdaC) [QHQ78557.1]
  GPJ55_00555 [QHQ78320.1]
  GPJ55_04225 [QHQ79021.1]
CE7
  GPJ55_16350 [QHQ81234.1]
CE9
  GPJ55_12810 (NagA) [QHQ80590.1]
CE12
  GPJ55_18170 [QHQ81563.1]
  GPJ55_19760 [QHQ81864.1]
  GPJ55_19785 [QHQ81869.1]
CE14
  GPJ55_07220 (Bshb1) [QHQ79565.1]
CBM34+GH13
  GPJ55_13015 (MdxD) [QHQ80628.1]
CBM48+GH13
  GPJ55_11375 (GlgB) [QHQ80342.1]
CBM50
  GPJ55_02885 [QHQ82293.1]
  GPJ55_09835 (SafA) [QHQ80047.1]
  GPJ55_09980 (SpoviD) [QHQ80075.1]
  GPJ55_02225 [QHQ78632.1]
  GPJ55_07495 [QHQ79619.1]
  GPJ55_02160 [QHQ78620.1]
  GPJ55_02730 (YkvP) [QHQ78729.1]
  GPJ55_02735 [QHQ78730.1]
  GPJ55_02020 [QHQ78593.1]
CBM50+CBM50
  GPJ55_05565 [QHQ79262.1]
CBM50+CBM50+CBM50
  GPJ55_00440 (LytE) [QHQ78298.1]
CBM50+CBM50+CBM50+CBM50
  GPJ55_05675 [QHQ79283.1]
CBM50+CBM50+CBM50+CBM50+CBM50
  GPJ55_00415 (LytF) [QHQ78293.1]
CBM50+CBM50+GH18
  GPJ55_15060 [QHQ81004.1]
  GPJ55_21430 [QHQ82173.1]
CBM63
  GPJ55_05285 (ExlX) [QHQ79217.1]
CBM68+CBM48+GH13
  GPJ55_10855 (PulA) [QHQ80243.1]